(R)-pantothenate biosynthesis in Streptomyces glaucescens

Class: Cofactor biosynthesis. Proteins placed by automatic annotation (unreviewed entries).

Sub-pathway: (R)-pantoate from 3-methyl-2-oxobutanoate
Step 1 of 2: 3-methyl-2-oxobutanoate hydroxymethyltransferase (EC 2.1.2.11). Genes: panB (SGLAU_10225, A0A089YWR4)
  (6R)-5,10-methylene-5,6,7,8-tetrahydrofolate + 3-methyl-2-oxobutanoate + H2O = 2-dehydropantoate + (6S)-5,6,7,8-tetrahydrofolate [RHEA:11824]
Step 2 of 2: 2-dehydropantoate 2-reductase (EC 1.1.1.169). Genes: SGLAU_10810 (A0A089X2V7)
  (R)-pantoate + NADP(+) = 2-dehydropantoate + NADPH + H(+) [RHEA:16233]

Sub-pathway: beta-alanine from L-aspartate
Step 1 of 1: aspartate 1-decarboxylase (EC 4.1.1.11). Genes: panD (SGLAU_29115, A0A089XIG2)
  L-aspartate + H(+) = beta-alanine + CO2 [RHEA:19497]

Sub-pathway: (R)-pantothenate from (R)-pantoate and beta-alanine
Step 1 of 1: pantoate--beta-alanine ligase (AMP-forming) (EC 6.3.2.1). Genes: panC (SGLAU_18890, A0A089X938)
  (R)-pantoate + beta-alanine + ATP = (R)-pantothenate + AMP + diphosphate + H(+) [RHEA:10912]
